RNA polymerase - Halobacillus shinanisalinarum
KEGG pathway hshi03020
Organism: Halobacillus shinanisalinarum (Prokaryotes > Bacteria > Bacilli > Halobacillus)
Genes are placed on KEGG's reference pathway by orthology. The organism may not use every step.
Class: Genetic Information Processing > Transcription

Genes:
rpoB (MUO14_12480): DNA-directed RNA polymerase subunit beta [K03043; EC 2.7.7.6]
rpoC (MUO14_12485): DNA-directed RNA polymerase subunit beta' [K03046; EC 2.7.7.6]
MUO14_12660: DNA-directed RNA polymerase subunit alpha [K03040; EC 2.7.7.6]
rpoZ (MUO14_22755): DNA-directed RNA polymerase subunit omega [K03060; EC 2.7.7.6]
rpoE (MUO14_08660): DNA-directed RNA polymerase subunit delta [K03048]
